Complex: Predicted complex TRP5-TUB1-TUB3-YDJ1
Organism: Saccharomyces cerevisiae S288C
Complex Portal accession: CPX-27513

Components:
TRP5 (Tryptophan synthase, UniProt P00931)
TUB1 (Tubulin alpha-1 chain, UniProt P09733)
TUB3 (Tubulin alpha-3 chain, UniProt P09734)
YDJ1 (Mitochondrial protein import protein MAS5, UniProt P25491)

Evidence: machine learning method evidence used in automatic assertion (ECO:0008004)